# C5-Branched dibasic acid metabolism - Providencia alcalifaciens
KEGG pathway pala00660
Organism: Providencia alcalifaciens (Prokaryotes > Bacteria > Enterobacteria > Providencia)
Projected from a reference pathway through KEGG orthologs, so not all of it need apply to this organism.
Class: Metabolism > Carbohydrate metabolism

## Isoleucine biosynthesis, pyruvate => 2-oxobutanoate (module M00535, partly present)
1) Pyruvate => (R)-2-Methylmalate. Reaction R07399. No gene is listed for this step.
2) (R)-2-Methylmalate <=> 2-Methylmaleate. (R)-2-Methylmalate <=> 2-Methylmaleate + H2O (R03896, EC 4.2.1.35). Catalysed by 3-isopropylmalate/(R)-2-methylmalate dehydratase large subunit: leuC (CO695_09895); 3-isopropylmalate/(R)-2-methylmalate dehydratase small subunit: leuD (CO695_09890).
3) 2-Methylmaleate <=> D-erythro-3-Methylmalate. 2-Methylmaleate + H2O <=> D-erythro-3-Methylmalate (R03898, EC 4.2.1.35). Catalysed by 3-isopropylmalate/(R)-2-methylmalate dehydratase large subunit: leuC; 3-isopropylmalate/(R)-2-methylmalate dehydratase small subunit: leuD.
4) D-erythro-3-Methylmalate <=> 2-Oxobutanoate. 2-Oxobutanoate + CO2 + NADH + H+ <=> D-erythro-3-Methylmalate + NAD+ (R00994, EC 1.1.1.85). Catalysed by 3-isopropylmalate dehydrogenase: leuB (CO695_09900).

## Further reactions
Pyruvate => (S)-2-Acetolactate. (S)-2-Acetolactate + CO2 <=> 2 Pyruvate (R00226, EC 2.2.1.6). Catalysed by acetolactate synthase I/II/III large subunit: ilvB (CO695_02155), CO695_05655, CO695_09920; acetolactate synthase I/III small subunit: CO695_02150, CO695_09925; acetolactate synthase II small subunit: CO695_05660.
Itaconate <=> Itaconyl-CoA. ATP + Itaconate + CoA <=> ADP + Orthophosphate + Itaconyl-CoA (R02404, EC 6.2.1.5). Catalysed by succinyl-CoA synthetase alpha subunit: CO695_18490; succinyl-CoA synthetase beta subunit: CO695_18495.
